7-cyano-7-deazaguanine biosynthesis in Hydromonas duriensis

Class: Purine metabolism. Proteins placed by automatic annotation (unreviewed entries).

Member: 6-carboxytetrahydropterin synthase (EC 4.1.2.50). Genes: DFR44_10222 (A0A4R6YAY6)
  7,8-dihydroneopterin 3'-triphosphate + H2O = 6-carboxy-5,6,7,8-tetrahydropterin + triphosphate + acetaldehyde + 2 H(+) [RHEA:27966]
Member: 7-carboxy-7-deazaguanine synthase (EC 4.3.99.3). Genes: queE (DFR44_10221, A0A4R6YB30)
  6-carboxy-5,6,7,8-tetrahydropterin + H(+) = 7-carboxy-7-carbaguanine + NH4(+) [RHEA:27974]
Member: 7-cyano-7-deazaguanine synthase (EC 6.3.4.20). Genes: queC (DFR44_10223, A0A4V3DK78)
  7-carboxy-7-carbaguanine + NH4(+) + 2 ATP = 7-cyano-7-carbaguanine + 2 AMP + 2 diphosphate + 2 H(+) [RHEA:27982]
